Organism: Lupinus albus
Source: MapMan bin assignment (PLAZA 5.0)

Genes assigned to this bin (1):
- Lalb_Chr01g0001341

MapMan bin: Protein translocation > nucleus > nucleocytoplasmic transport > nuclear pore complex (NPC) > inner ring > scaffold nucleoporin (NUP188)
Identifier: 23.5.1.1.2.2
Parent bin: Protein translocation > nucleus > nucleocytoplasmic transport > nuclear pore complex (NPC) > inner ring
